Organism: Helianthus annuus

Inferred computationally, by protein orthology, from the curated rice pathway; names of forms and residue numbers follow that pathway's proteins.

Steps in order:

Step 1: Formation of Okazaki fragments
Processive complex => Processive complex:Okazaki fragment
Location: nucleoplasm
Enzyme or catalyst: DNA polymerase delta tetramer, DNA-directed DNA polymerase activity (EC 2.7.7.7)
Where:
  Processive complex = complex of DNA polymerase delta tetramer, RNA primer:DNA primer:origin duplex:PCNA homotrimer
  DNA polymerase delta tetramer = complex of LOC110895784, LOC110897600, LOC110912907, LOC110922378
  RNA primer:DNA primer:origin duplex:PCNA homotrimer = complex of RNA primer:origin duplex:DNA primer, PCNA homotrimer
  RNA primer:origin duplex:DNA primer = complex of DNA primer, RNA primer:origin duplex:DNA polymerase alpha:primase complex
  RNA primer:origin duplex:DNA polymerase alpha:primase complex = complex of RNA primer, origin of replication, DNA polymerase alpha:primase
  DNA polymerase alpha:primase = complex of LOC110903948, LOC110865175, Homologues of POLA3, Ghost homologue of POLA4
  Homologues of POLA3 = any of LOC110893929, LOC110893725
  PCNA homotrimer = complex of 3 Homologues of PCNA
  Homologues of PCNA = any of LOC110894875, HanXRQr2_Chr12g0543171, LOC110872711
  Processive complex:Okazaki fragment = complex of Processive complex, Okazaki fragment
Follows, from another pathway: Formation of Processive complex
Followed by: step 2

Step 2: Formation of Flap intermediate
Processive complex:Okazaki fragment => Processive complex:Okazaki fragment:Flap
Location: nucleoplasm
Where:
  Processive complex:Okazaki fragment:Flap = complex of Processive complex:Okazaki fragment, Flap

Members (11): HanXRQr2_Chr12g0543171, LOC110865175, LOC110872711, LOC110893725, LOC110893929, LOC110894875, LOC110895784, LOC110897600, LOC110903948, LOC110912907, LOC110922378

Name of the pathway: Lagging strand synthesis
Plant Reactome R-HAN-9675885

Parent pathway: DNA strand Elongation